EMBL GEMs Cellulomonas carbonis T26: Fatty acid activation
Organism: Cellulomonas carbonis T26
3 reactions and 4 genes.
The model file names no subsystems; reactions are grouped by the subsystem or pathway that their identifiers have in BiGG, VMH, KEGG or MetaCyc, so a group may be only a fragment of its pathway.

reaction | equation | compartment | EC | gene rule | PMID
FACOAL160: Fatty acid  CoA ligase  hexadecanoate | ATP + CoA + Hexadecanoate (n-C16:0) => AMP + Palmitoyl-CoA (n-C16:0CoA) + Diphosphate | cytosol | 6.2.1.3 | WP_043603435.1 or WP_043607484.1 or WP_052425872.1 or WP_081978843.1 | -
FACOAL161: Fatty acid  CoA ligase  hexadecenoate | ATP + CoA + Hexadecenoate (n-C16:1) => AMP + Hexadecenoyl-CoA (n-C16:1CoA) + Diphosphate | cytosol | - | WP_052425872.1 or WP_081978843.1 | -
FACOAL181: Fatty acid  CoA ligase  octadecenoate | ATP + CoA + Octadecenoate (n-C18:1) => AMP + Octadecenoyl-CoA (n-C18:1CoA) + Diphosphate | cytosol | - | WP_052425872.1 or WP_081978843.1 | -

Genes: WP_043603435.1, WP_043607484.1, WP_052425872.1, WP_081978843.1